# Cell wall organisation > sporopollenin > biosynthesis > hydroxyalkyl alpha-pyrone synthase (PKS)

Organism: Arabidopsis thaliana
Source: MapMan bin assignment (MapMan store resource 532)

Genes assigned to this bin (3):
- AT4G00040 (Chalcone and stilbene synthase family protein)
- LAP5 (Chalcone and stilbene synthase family protein)
- LAP6 (Chalcone and stilbene synthase family protein)

Identifier: 21.8.1.5
Parent bin: Cell wall organisation > sporopollenin > biosynthesis
